# Naphthalene degradation - Thermoleophilum album
KEGG pathway talu00626
Organism: Thermoleophilum album (Prokaryotes > Bacteria > Actinomycetota > Thermoleophilum)
Projected from a reference pathway through KEGG orthologs, so not all of it need apply to this organism.
Class: Metabolism > Xenobiotics biodegradation and metabolism

Reactions
* 1-Hydroxymethylnaphthalene => 1-Naphthaldehyde. 1-Hydroxymethylnaphthalene + NAD+ <=> 1-Naphthaldehyde + NADH + H+ (R06917, EC 1.1.1.1). Catalysed by alcohol dehydrogenase, propanol-preferring: JDY09_01875.
* (2-Naphthyl)methanol => 2-Naphthaldehyde. (2-Naphthyl)methanol + NAD+ <=> 2-Naphthaldehyde + NADH + H+ (R06927, EC 1.1.1.1). Catalysed by alcohol dehydrogenase, propanol-preferring: JDY09_01875.
